Pathway: Neuroactive ligand-receptor interaction - Branchiostoma belcheri (Belcher's lancelet)
KEGG pathway bbel04080
Organism: Branchiostoma belcheri (Belcher's lancelet) (Eukaryotes > Animals > other Chordates > Cephalochordates)
Derived from the reference map by orthology, which does not show that the pathway is active here.
Class: Environmental Information Processing > Signaling molecules and interaction

[Interactions and regulation (reference wiring, genes placed by orthology)]
- Acetylcholine activates 109463722 [CHRM2]/109479226 [CHRM3]/109474226 [CHRM5].
- L-Adrenaline/L-Noradrenaline activates 109463566 [ADRA1A] group (109463566 [ADRA1A], 109485326 [ADRA1B], 109479271 [ADRA1D], 109487636 [ADRA1D], 109462876 [ADRA2A], 109463269 [ADRA2A], 109464444 [ADRA2A], 109479439 [ADRA2A], 109486209 [ADRA2A], 109467316 [ADRA2B], 109467793 [ADRA2B], 109462888 [ADRA2C], 109462530 [ADRB1]).
- Dopamine activates 109462928 [DRD1]/109480304 [DRD4]/109485338 [DRD1N].
- 109486556 [LYPD6] activates 109462497 [CHRNA9] group (109462497 [CHRNA9], 109469699 [CHRNA9], 109472948 [CHRNA9], 109475209 [CHRNA9], 109475230 [CHRNA9], 109481910 [CHRNA9], 109467134 [CHRNB3]).
- N-Acetylaspartylglutamate activates 109480359 [GRIN1] group (109480359 [GRIN1], 109483894 [GRIN2A], 109483897 [GRIN2B], 109476132 [GRIN3A], 109475987 [GRIN3B]).
- 4-Aminobutanoate activates 109487608 [GABRA] group (109487608 [GABRA], 109466552 [GABRB], 109466553 [GABRB], 109476873 [GABRB], 109476926 [GABRB], 109477154 [GABRB], 109477166 [GABRB], 109477197 [GABRB], 109481736 [GABRB], 109487812 [GABRB]).
- Acetylcholine activates 109462497 [CHRNA9] group.
- Serotonin activates 109477015 [HTR1] group (109477015 [HTR1], 109485093 [HTR1], 109463697 [HTR4], 109476772 [HTR7], 109479734 [HTR7]).
- Tyramine/Tryptamine/Octopamine activates 109479195 [TAAR].
- ATP/UTP/ADP activates 109464342 [P2RX4].
- L-Glutamate activates 109468462 [GRIA1] group (109468462 [GRIA1], 109468918 [GRIA2], 109470730 [GRIA2], 109486067 [GRIA2], 109468705 [GRIA3], 109473945 [GRID2], 109473952 [GRID2], 109480359 [GRIN1], 109483894 [GRIN2A], 109483897 [GRIN2B], 109476132 [GRIN3A], 109475987 [GRIN3B]).
- L-Aspartate activates 109468462 [GRIA1] group.
- L-Cysteate activates 109468462 [GRIA1] group.
- L-Homocysteic acid activates 109468462 [GRIA1] group.
- 109474314 [PYY] activates 109479214 [NPY2R]/109485695 [GPR83].
- 109471207 [GPHA2]/109471213 [GPHB5] activates 109470340 [TSHR].
- Melatonin activates 109464445 [MTNR1A] group (109464445 [MTNR1A], 109465199 [MTNR1A], 109474090 [MTNR1A], 109482642 [MTNR1A], 109485575 [MTNR1B], 109484273 [GPR50]).
- 1-Acyl-sn-glycerol 3-phosphate activates 109466051 [LPAR2]/109478765 [LPAR3].
- Glycine activates 109481152 [GLRA1] group (109481152 [GLRA1], 109481313 [GLRA1], 109481957 [GLRA1], 109483208 [GLRA1], 109482031 [GLRA2], 109469427 [GLRA3], 109473902 [GLRA3]).
- beta-Alanine activates 109481152 [GLRA1] group.
- Taurine activates 109481152 [GLRA1] group.
- Bombesin activates 109464682 [GRPR]/109467510 [BRS3].
- Morphine activates 109472982 [OPRK1]/109481806 [OPRK1].
- Endomorphin-1/Endomorphin-2 activates 109472982 [OPRK1]/109481806 [OPRK1].
- Prostaglandin E2 activates 109472216 [PTGER4].
- Sphingosine 1-phosphate/Sphinganine 1-phosphate activates 109463067 [S1PR1] group (109463067 [S1PR1], 109477926 [S1PR1], 109478137 [S1PR1], 109487037 [S1PR1], 109472658 [S1PR2], 109463614 [S1PR5], 109480430 [S1PR5]).
- Porphyrin activates 109486948 [TSPO].
- L-Glutamate/L-Aspartate/L-Cysteate activates 109464724 [GRM1] group (109464724 [GRM1], 109464570 [GRM3], 109487458 [GRM3], 109476721 [GRM6], 109481203 [GRM7], 109476788 [GRM8]).
- Triiodothyronine/Thyroxine activates 109479051 [THRB].
- Adenosine activates 109469095 [ADORA2A].
- 4-Aminobutanoate activates 109461668 [GABBR]/109462987 [GABBR].
- Progesterone activates 109467836 [PGRMC1_2].
- Progesterone activates the complex of 109467836 [PGRMC1_2] + 109461877 [TMEM97].

[Genes]
- 109469292: trypsin-2-like [K01312; EC 3.4.21.4]
- 109480711: LOW QUALITY PROTEIN: trypsin-3-like [K01312; EC 3.4.21.4]
- 109482399: trypsin-like [K01312; EC 3.4.21.4]
- 109470513: coagulation factor IX-like [K01313; EC 3.4.21.5]
- 109461841: uncharacterized protein LOC109461841 [K01315; EC 3.4.21.7]
- 109461844: uncharacterized protein LOC109461844 [K01315; EC 3.4.21.7]
- 109462502: uncharacterized protein LOC109462502 [K01315; EC 3.4.21.7]
- 109462569: plasminogen-like [K01315; EC 3.4.21.7]
- 109463742: plasminogen-like [K01315; EC 3.4.21.7]
- 109466672: suppressor of tumorigenicity 14 protein-like isoform X1 [K01315; EC 3.4.21.7]
- 109466681: plasminogen-like [K01315; EC 3.4.21.7]
- 109466690: plasminogen-like [K01315; EC 3.4.21.7]
- 109471366: uncharacterized protein LOC109471366 [K01315; EC 3.4.21.7]
- 109472084: uncharacterized protein LOC109472084 [K01315; EC 3.4.21.7]
- 109472135: plasminogen-like [K01315; EC 3.4.21.7]
- 109473926: plasminogen-like [K01315; EC 3.4.21.7]
- 109476225: uncharacterized protein LOC109476225 [K01315; EC 3.4.21.7]
- 109476684: uncharacterized protein LOC109476684 [K01315; EC 3.4.21.7]
- 109476710: uncharacterized protein LOC109476710 [K01315; EC 3.4.21.7]
- 109477664: uncharacterized protein LOC109477664 [K01315; EC 3.4.21.7]
- 109478025: uncharacterized protein LOC109478025 [K01315; EC 3.4.21.7]
- 109478193: plasminogen-like [K01315; EC 3.4.21.7]
- 109478901: uncharacterized protein LOC109478901 [K01315; EC 3.4.21.7]
- 109478904: uncharacterized protein LOC109478904 [K01315; EC 3.4.21.7]
- 109480250: uncharacterized protein LOC109480250 [K01315; EC 3.4.21.7]
- 109481159: plasminogen-like [K01315; EC 3.4.21.7]
- 109481660: plasminogen-like [K01315; EC 3.4.21.7]
- 109482840: uncharacterized protein LOC109482840 [K01315; EC 3.4.21.7]
- 109484120: LOW QUALITY PROTEIN: plasminogen-like [K01315; EC 3.4.21.7]
- 109485142: uncharacterized protein LOC109485142 [K01315; EC 3.4.21.7]
- 109486629: uncharacterized protein LOC109486629 [K01315; EC 3.4.21.7]
- 109487860: plasminogen-like [K01315; EC 3.4.21.7]
- 109487932: LOW QUALITY PROTEIN: uncharacterized protein LOC109487932 [K01315; EC 3.4.21.7]
- 109463722: muscarinic acetylcholine receptor M2 [K04130]
- 109479226: muscarinic acetylcholine receptor M3 [K04131]
- 109474226: muscarinic acetylcholine receptor M5 [K04133]
- 109463566: adrenergic receptor alpha-1A [K04135]
- 109485326: adrenergic receptor alpha-1B [K04136]
- 109479271: muscarinic acetylcholine receptor M5-like [K04137]
- 109487636: uncharacterized protein LOC109487636 [K04137]
- 109462876: probable G-protein coupled receptor No18 [K04138]
- 109463269: 5-hydroxytryptamine receptor 1B-like [K04138]
- 109464444: probable G-protein coupled receptor No18 [K04138]
- 109479439: alpha-2Da adrenergic receptor-like [K04138]
- 109486209: probable G-protein coupled receptor No18 [K04138]
- 109467316: alpha-2C adrenergic receptor-like [K04139]
- 109467793: alpha-2C adrenergic receptor-like [K04139]
- 109462888: probable G-protein coupled receptor No18 [K04140]
- 109462530: adrenergic receptor beta-1 [K04141]
- 109462928: dopamine receptor D1 [K04144]
- 109480304: dopamine receptor D4 [K04147]
- 109485338: dopamine receptor D1-like [K04148]
- 109477015: LOW QUALITY PROTEIN: alpha-2B adrenergic receptor-like [K04153]
- 109485093: 5-hydroxytryptamine receptor 1B-like [K04153]
- 109463697: 5-hydroxytryptamine receptor 4-like [K04160]
- 109476772: 5-hydroxytryptamine receptor 1B-like [K04163]
- 109479734: histamine H2 receptor-like [K04163]
- 109467498: mu-type opioid receptor-like [K04166]
- 109464682: gastrin-releasing peptide receptor [K04169]
- 109467510: bombesin receptor subtype-3 [K04170]
- 109486506: endothelin receptor type B [K04198]
- 109474184: melanocortin 1 receptor [K04199]
- 109479214: neuropeptide Y receptor type 2 [K04205]
- 109485695: G protein-coupled receptor 83 [K04210]
- 109472982: delta-type opioid receptor-like [K04214]
- 109481806: somatostatin receptor type 3-like [K04214]
- 109472344: somatostatin receptor 3 [K04219]
- 109478236: somatostatin receptor type 5-like [K04220]
- 109478451: somatostatin receptor type 5-like [K04220]
- 109466657: tachykinin receptor 3 [K04224]
- 109470753: arginine vasopressin receptor 1A [K04226]
- 109470859: arginine vasopressin receptor 2 [K04228]
- 109462445: neuropeptide FF receptor 2-like [K04240]
- 109470340: thyrotropin receptor [K04249]
- 109472216: prostaglandin E2 receptor EP4 subtype-like [K04261]
- 109469095: lysophosphatidic acid receptor 1-B-like [K04266]
- 109472109: gonadotropin-releasing hormone receptor-like [K04280]
- 109477703: gonadotropin-releasing hormone receptor-like [K04280]
- 109480881: gonadotropin-releasing hormone receptor-like [K04280]
- 109465382: thyrotropin-releasing hormone receptor [K04282]
- 109477819: neuromedin-U receptor 2-like [K04284]
- 109464445: melatonin-related receptor-like [K04285]
- 109465199: melatonin receptor type 1B-B-like [K04285]
- 109474090: G-protein coupled receptor 84-like [K04285]
- 109482642: melatonin receptor type 1C-like [K04285]
- 109485575: melatonin receptor type 1B [K04286]
- 109484273: G protein-coupled receptor 50 [K04287]
- 109463067: G-protein coupled receptor 6-like [K04288]
- 109477926: sphingosine 1-phosphate receptor 1-like [K04288]
- 109478137: sphingosine 1-phosphate receptor 1-like [K04288]
- 109487037: sphingosine 1-phosphate receptor 1-like [K04288]
- 109466051: lysophosphatidic acid receptor 1-A-like [K04291]
- 109472658: sphingosine 1-phosphate receptor 2 [K04292]
- 109478765: lysophosphatidic acid receptor 3 [K04294]
- 109463614: sphingosine 1-phosphate receptor 1-like [K04295]
- 109480430: adenosine receptor A2b-like [K04295]
- 109486865: prolactin releasing hormone receptor [K04314]
- 109480802: secretin receptor-like [K04585]
- 109478105: parathyroid hormone 2 receptor-like [K04586]
- 109464724: metabotropic glutamate receptor 1 [K04603]
- 109464570: metabotropic glutamate receptor 3-like [K04606]
- 109487458: metabotropic glutamate receptor 3-like [K04606]
- 109476721: metabotropic glutamate receptor 6 [K04608]
- 109481203: metabotropic glutamate receptor 7 [K04609]
- 109476788: metabotropic glutamate receptor 8 [K04610]
- 109461668: gamma-aminobutyric acid type B receptor subunit 2-like [K04615]
- 109462987: gamma-aminobutyric acid type B receptor subunit 1-like [K04615]
- 109462497: neuronal acetylcholine receptor subunit alpha-10-like [K04810]
- 109469699: neuronal acetylcholine receptor subunit alpha-10-like [K04810]
- 109472948: neuronal acetylcholine receptor subunit alpha-9-like [K04810]
- 109475209: neuronal acetylcholine receptor subunit alpha-9-like [K04810]
- 109475230: neuronal acetylcholine receptor subunit alpha-9-like [K04810]
- 109481910: neuronal acetylcholine receptor subunit alpha-9-like [K04810]
- 109467134: uncharacterized protein LOC109467134 [K04814]
- 109479195: adenosine receptor A2a-like [K05051]
- 109469633: neuromedin U receptor 1 [K05052]
- 109467053: LOW QUALITY PROTEIN: prolactin receptor-like [K05081]
- 109487608: gamma-aminobutyric acid receptor subunit alpha [K05175]
- 109466552: gamma-aminobutyric acid receptor subunit pi-like [K05181]
- 109466553: gamma-aminobutyric acid receptor subunit beta-3-like [K05181]
- 109476873: glutamate-gated chloride channel subunit beta-like [K05181]
- 109476926: gamma-aminobutyric acid receptor subunit pi-like [K05181]
- 109477154: gamma-aminobutyric acid receptor subunit beta-3-like isoform X1 [K05181]
- 109477166: gamma-aminobutyric acid receptor subunit beta-like [K05181]
- 109477197: gamma-aminobutyric acid receptor subunit beta-3-like [K05181]
- 109481736: gamma-aminobutyric acid receptor subunit beta-3-like [K05181]
- 109487812: gamma-aminobutyric acid receptor subunit beta-1-like [K05181]
- 109481152: glycine receptor subunit alphaZ1-like [K05193]
- 109481313: glycine receptor subunit alphaZ1-like isoform X1 [K05193]
- 109481957: glycine receptor subunit alpha-3-like [K05193]
- 109483208: glycine receptor subunit alphaZ1-like [K05193]
- 109482031: glycine receptor subunit alpha-1-like [K05194]
- 109469427: glycine receptor subunit alpha-3-like [K05195]
- 109473902: glycine receptor subunit alpha-4-like [K05195]
- 109468462: glutamate receptor 4-like [K05197]
- 109468918: glutamate receptor 2-like [K05198]
- 109470730: glutamate receptor 4-like [K05198]
- 109486067: glutamate receptor 2-like [K05198]
- 109468705: glutamate receptor 3 [K05199]
- 109473945: glutamate receptor ionotropic, delta-2-like [K05207]
- 109473952: glutamate receptor ionotropic, delta-2-like [K05207]
- 109480359: glutamate receptor ionotropic, NMDA 1 [K05208]
- 109483894: glutamate receptor ionotropic, NMDA 2A [K05209]
- 109483897: glutamate receptor ionotropic, NMDA 2B [K05210]
- 109476132: glutamate receptor ionotropic, NMDA 3A [K05213]
- 109475987: glutamate receptor ionotropic, NMDA 3B [K05214]
- 109464342: P2X purinoceptor 4 [K05218]
- 109474314: peptide YY [K05233]
- 109486948: translocator protein [K05770]
- 109479051: LOW QUALITY PROTEIN: thyroid hormone receptor beta-like [K08362]
- 109468385: G-protein coupled receptor 54-like [K08374]
- 109470027: G-protein coupled receptor 54-like [K08374]
- 109471234: G-protein coupled receptor 54-like [K08374]
- 109474412: G-protein coupled receptor 54-like [K08374]
- 109474656: G-protein coupled receptor 54-like [K08374]
- 109478665: G-protein coupled receptor 54-like [K08374]
- 109478666: G-protein coupled receptor 54-like [K08374]
- 109478667: G-protein coupled receptor 54-like [K08374]
- 109478795: G-protein coupled receptor 54-like [K08374]
- 109479458: G-protein coupled receptor 54-like [K08374]
- 109481950: G-protein coupled receptor 54-like [K08374]
- 109486062: G-protein coupled receptor 54-like [K08374]
- 109488127: G-protein coupled receptor 54-like [K08374]
- 109478241: neuropeptide FF receptor 2-like [K08375]
- 109479695: neuropeptides B/W receptor 2 [K08377]
- 109475470: uncharacterized protein LOC109475470 isoform X1 [K12332]
- 109467836: membrane-associated progesterone receptor component 1-like [K17278]
- 109486556: Ly-6/uPAR domain-containing protein 6 [K25367]
- 109471207: glycoprotein hormone alpha-2 [K25483]
- 109471213: glycoprotein hormone beta-5 [K25484]
- 109461877: transmembrane protein 97-like isoform X1 [K26171]
- 109480768: opioid growth factor receptor [K27951]
